A KEGG organism pathway
Organism: Shewanella psychropiezotolerans (Prokaryotes > Bacteria > other Gammaproteobacteria > Shewanella)
Derived from the reference map by orthology, which does not show that the pathway is active here.
Only part of this genome's gene assignments is listed here.

Reaction sequence 1
(1) GTP => 2,5-Diamino-6-(5-phospho-D-ribosylamino)pyrimidin-4(3H)-one. GTP + 4 H2O <=> Formate + 2,5-Diamino-6-(5-phospho-D-ribosylamino)pyrimidin-4(3H)-one + 2 Orthophosphate (R00425, EC 3.5.4.25). Catalysed by GTP cyclohydrolase II: ribA (FM037_18710); 3,4-dihydroxy 2-butanone 4-phosphate synthase / GTP cyclohydrolase II: ribB (FM037_07450).
(2) 2,5-Diamino-6-(5-phospho-D-ribosylamino)pyrimidin-4(3H)-one => 5-Amino-6-(5'-phosphoribosylamino)uracil. 2,5-Diamino-6-(5-phospho-D-ribosylamino)pyrimidin-4(3H)-one + H2O <=> 5-Amino-6-(5'-phosphoribosylamino)uracil + Ammonia (R03459, EC 3.5.4.26). Catalysed by diaminohydroxyphosphoribosylaminopyrimidine deaminase / 5-amino-6-(5-phosphoribosylamino)uracil reductase: ribD (FM037_07440).
(3) 5-Amino-6-(5'-phosphoribosylamino)uracil => 5-Amino-6-(5'-phospho-D-ribitylamino)uracil. 5-Amino-6-(5'-phospho-D-ribitylamino)uracil + NADP+ <=> 5-Amino-6-(5'-phosphoribosylamino)uracil + NADPH + H+ (R03458, EC 1.1.1.193). Catalysed by diaminohydroxyphosphoribosylaminopyrimidine deaminase / 5-amino-6-(5-phosphoribosylamino)uracil reductase: ribD.
(4) 5-Amino-6-(5'-phospho-D-ribitylamino)uracil => 5-Amino-6-(1-D-ribitylamino)uracil. 5-Amino-6-(5'-phospho-D-ribitylamino)uracil + H2O <=> 5-Amino-6-(1-D-ribitylamino)uracil + Orthophosphate (R07280, EC 3.1.3.104). Catalysed by FMN hydrolase / 5-amino-6-(5-phospho-D-ribitylamino)uracil phosphatase: FM037_25015.
(5) New starting compound: D-Ribulose 5-phosphate => L-3,4-Dihydroxybutan-2-one 4-phosphate. D-Ribulose 5-phosphate <=> L-3,4-Dihydroxybutan-2-one 4-phosphate + Formate (R07281, EC 4.1.99.12). Catalysed by 3,4-dihydroxy 2-butanone 4-phosphate synthase: ribB (FM037_27155); 3,4-dihydroxy 2-butanone 4-phosphate synthase / GTP cyclohydrolase II: ribB.
(6) 5-Amino-6-(1-D-ribitylamino)uracil + L-3,4-Dihydroxybutan-2-one 4-phosphate => 6,7-Dimethyl-8-(D-ribityl)lumazine. 5-Amino-6-(1-D-ribitylamino)uracil + L-3,4-Dihydroxybutan-2-one 4-phosphate <=> 6,7-Dimethyl-8-(D-ribityl)lumazine + 2 H2O + Orthophosphate (R04457, EC 2.5.1.78). Catalysed by 6,7-dimethyl-8-ribityllumazine synthase: ribE (FM037_07455).
(7) 6,7-Dimethyl-8-(D-ribityl)lumazine => Riboflavin. 2 6,7-Dimethyl-8-(D-ribityl)lumazine <=> Riboflavin + 5-Amino-6-(1-D-ribitylamino)uracil (R00066, EC 2.5.1.9). Catalysed by riboflavin synthase: FM037_07445, FM037_14990.
(8) Riboflavin => FMN. ATP + Riboflavin <=> ADP + FMN (R00549, EC 2.7.1.26). Catalysed by riboflavin kinase / FMN adenylyltransferase: ribF (FM037_21405).
(9) FMN => FAD. ATP + FMN <=> Diphosphate + FAD (R00161, EC 2.7.7.2). Catalysed by riboflavin kinase / FMN adenylyltransferase: ribF.

Further reactions
FMN => Riboflavin. FMN + H2O <=> Riboflavin + Orthophosphate (R00548, EC 3.1.3.102). Catalysed by FMN hydrolase / 5-amino-6-(5-phospho-D-ribitylamino)uracil phosphatase: FM037_25015.
Riboflavin => Reduced riboflavin. Reduced riboflavin + NADP+ <=> Riboflavin + NADPH + H+ (R05707, EC 1.5.1.41). Catalysed by NAD(P)H-flavin reductase: FM037_25745.
FMN => Reduced FMN. Reduced FMN + NAD+ <=> FMN + NADH + H+ (R05705, EC 1.5.1.41). Catalysed by NAD(P)H-flavin reductase: FM037_25745.
Reduced FMN => Dimethylbenzimidazole. Reduced FMN + Oxygen <=> Dimethylbenzimidazole + D-Erythrose 4-phosphate + H2O (R09083, EC 1.13.11.79). Catalysed by 5,6-dimethylbenzimidazole synthase: bluB (FM037_01080).
Dimethylallyl phosphate + Reduced FMN => Prenylated FMNH2. Dimethylallyl phosphate + Reduced FMN <=> Prenylated FMNH2 + Orthophosphate (R11225, EC 2.5.1.129). Catalysed by flavin prenyltransferase: FM037_23775.
Riboflavin => Reduced riboflavin. Reduced riboflavin + NAD+ <=> Riboflavin + NADH + H+ (R09750, EC 1.5.1.41). Catalysed by NAD(P)H-flavin reductase: FM037_25745.
Dimethylallyl diphosphate => Dimethylallyl phosphate. Dimethylallyl diphosphate + H2O <=> Dimethylallyl phosphate + Orthophosphate (R12896, EC 3.6.1.-). Catalysed by ADP-ribose diphosphatase: FM037_03530.

Name of this pathway: Riboflavin metabolism - Shewanella psychropiezotolerans
KEGG pathway spsh00740
Class: Metabolism > Metabolism of cofactors and vitamins

Modules complete in this genome
Riboflavin biosynthesis, plants and bacteria, GTP => riboflavin/FMN/FAD (M00125)
